L-valine biosynthesis in Chitinophaga barathri

Class: Amino-acid biosynthesis. Proteins placed by automatic annotation (unreviewed entries).

Sub-pathway: L-valine from pyruvate
Step 1 of 4: acetolactate synthase (EC 2.2.1.6). Genes: ilvN (EG028_13365, A0A3N4MBW7), ilvB (EG028_13360, A0A3N4MGZ1)
  2 pyruvate + H(+) = (2S)-2-acetolactate + CO2 [RHEA:25249]
Step 3 of 4: dihydroxy-acid dehydratase (EC 4.2.1.9). Genes: ilvD (EG028_13355, A0A3N4MG64)
  (2R,3R)-2,3-dihydroxy-3-methylpentanoate = (S)-3-methyl-2-oxopentanoate + H2O [RHEA:27694]
  (2R)-2,3-dihydroxy-3-methylbutanoate = 3-methyl-2-oxobutanoate + H2O [RHEA:24809]
Step 4 of 4: branched-chain-amino-acid transaminase (EC 2.6.1.42). Genes: EG028_12020 (A0A3N4MH29)
  L-leucine + 2-oxoglutarate = 4-methyl-2-oxopentanoate + L-glutamate [RHEA:18321]
  L-isoleucine + 2-oxoglutarate = (S)-3-methyl-2-oxopentanoate + L-glutamate [RHEA:24801]
  L-valine + 2-oxoglutarate = 3-methyl-2-oxobutanoate + L-glutamate [RHEA:24813]
Step 4 of 4: branched-chain-amino-acid transaminase (EC 2.6.1.42). Genes: ilvE (EG028_13350, A0A3N4MC40)
  L-valine + 2-oxoglutarate = 3-methyl-2-oxobutanoate + L-glutamate [RHEA:24813]
  L-isoleucine + 2-oxoglutarate = (S)-3-methyl-2-oxopentanoate + L-glutamate [RHEA:24801]
  L-leucine + 2-oxoglutarate = 4-methyl-2-oxopentanoate + L-glutamate [RHEA:18321]

Not placed at a step:
Other members. Genes: ilvC (EG028_13370, A0A3N4MN13)
